16S rRNA modification in Sedimenticola thiotaurini SIP-G1

Genome GCF_001007875.1 (Gammaproteobacteria); 12 of 16 orthologous groups present.

- RsmA, 16S rRNA A1518 and A1519 N6-dimethyltransferase RsmA/KsgA/DIM1 (COG0030; EC 2.1.1.182): AAY24_RS11130 (WP_046861240.1, 266 aa)
  adenosine(1518)/adenosine(1519) in 16S rRNA + 4 S-adenosyl-L-methionine = N(6)-dimethyladenosine(1518)/N(6)-dimethyladenosine(1519) in 16S rRNA + 4 S-adenosyl-L-homocysteine + 4 H(+)
- RsmB, 16S rRNA C967 or C1407 C5-methylase, RsmB/RsmF family (COG0144; EC 2.1.1.176): AAY24_RS12330 (WP_046859936.1, 439 aa)
  cytidine(967) in 16S rRNA + S-adenosyl-L-methionine = 5-methylcytidine(967) in 16S rRNA + S-adenosyl-L-homocysteine + H(+)
- RsmC, 16S rRNA G1207 or 23S rRNA G1835 methylase RsmC/RlmG (COG2813; EC 2.1.1.172;EC 2.1.1.174): AAY24_RS02235 (WP_046858300.1, 373 aa), AAY24_RS14335 (WP_046860274.1, 203 aa)
  guanosine(1207) in 16S rRNA + S-adenosyl-L-methionine = N(2)-methylguanosine(1207) in 16S rRNA + S-adenosyl-L-homocysteine + H(+); guanosine(1835) in 23S rRNA + S-adenosyl-L-methionine = N(2)-methylguanosine(1835) in 23S rRNA + S-adenosyl-L-homocysteine + H(+)
- RsmD, 16S rRNA G966 N2-methylase RsmD (COG0742; EC 2.1.1.171): AAY24_RS10120 (WP_046859587.1, 190 aa)
  guanosine(966) in 16S rRNA + S-adenosyl-L-methionine = N(2)-methylguanosine(966) in 16S rRNA + S-adenosyl-L-homocysteine + H(+)
- RsmE, 16S rRNA U1498 N3-methylase RsmE (COG1385; EC 2.1.1.193): AAY24_RS05690 (WP_046858863.1, 238 aa), AAY24_RS09640 (WP_046859506.1, 244 aa)
  uridine(1498) in 16S rRNA + S-adenosyl-L-methionine = N(3)-methyluridine(1498) in 16S rRNA + S-adenosyl-L-homocysteine + H(+)
- RsmG, 16S rRNA G527 N7-methylase RsmG (COG0357; EC 2.1.1.170): AAY24_RS13005 (WP_046860052.1, 216 aa)
  guanosine(527) in 16S rRNA + S-adenosyl-L-methionine = N(7)-methylguanosine(527) in 16S rRNA + S-adenosyl-L-homocysteine
- RmsH, 16S rRNA C1402 N4-methylase RsmH (COG0275; EC 2.1.1.199): AAY24_RS09470 (WP_046859477.1, 311 aa)
  cytidine(1402) in 16S rRNA + S-adenosyl-L-methionine = N(4)-methylcytidine(1402) in 16S rRNA + S-adenosyl-L-homocysteine + H(+)
- RsmI, 16S rRNA C1402 (ribose-2'-O) methylase RsmI (COG0313; EC 2.1.1.198): AAY24_RS15755 (WP_046860492.1, 280 aa)
  cytidine(1402) in 16S rRNA + S-adenosyl-L-methionine = 2'-O-methylcytidine(1402) in 16S rRNA + S-adenosyl-L-homocysteine + H(+)
- RimM, 16S rRNA maturation factor RimM (COG0806): AAY24_RS07780 (WP_046859199.1, 173 aa)
- RsuA, 16S rRNA U516 or 23S rRNA U2605 pseudouridylate synthase RsuA (COG1187; EC 5.4.99.19): AAY24_RS04980 (WP_046861025.1, 281 aa)
  uridine(516) in 16S rRNA = pseudouridine(516) in 16S rRNA
- YbeY, 16S rRNA maturation RNase YbeY (COG0319): AAY24_RS11080 (WP_046859730.1, 154 aa)
- RlmE, 16S rRNA U1369 methylase RlmE/FtsJ (COG0293): AAY24_RS08310 (WP_046859286.1, 206 aa)
Not found in this genome: IMP4 (COG2136), Nop10 (COG2260), Tsr3 (COG2042), GAR1 (COG3277)
